Phenylalanine, tyrosine and tryptophan biosynthesis - Pocillopora damicornis (lace coral)
KEGG pathway pdam00400
Organism: Pocillopora damicornis (lace coral) (Eukaryotes > Animals > other Eumetazoa > Cnidarians)
The steps and any description are KEGG's general ones. This genome's genes are matched to them by orthology.
Class: Metabolism > Amino acid metabolism

Reactions
* Phenylpyruvate <=> L-Phenylalanine. L-Phenylalanine + 2-Oxoglutarate <=> Phenylpyruvate + L-Glutamate (R00694, EC 2.6.1.1, 2.6.1.5, 2.6.1.9). Catalysed by tyrosine aminotransferase: 113668021; histidinol-phosphate aminotransferase: 113677090; aspartate aminotransferase, cytoplasmic: 113669683; aspartate aminotransferase, mitochondrial: 113668032.
* 3-(4-Hydroxyphenyl)pyruvate <=> L-Tyrosine. L-Tyrosine + 2-Oxoglutarate <=> 3-(4-Hydroxyphenyl)pyruvate + L-Glutamate (R00734, EC 2.6.1.1, 2.6.1.5, 2.6.1.9). Catalysed by tyrosine aminotransferase: 113668021; histidinol-phosphate aminotransferase: 113677090; aspartate aminotransferase, cytoplasmic: 113669683; aspartate aminotransferase, mitochondrial: 113668032.
* L-Phenylalanine => L-Tyrosine. Tetrahydrobiopterin + L-Phenylalanine + Oxygen <=> Dihydrobiopterin + L-Tyrosine + H2O (R01795, EC 1.14.16.1). Catalysed by phenylalanine-4-hydroxylase: 113668697.
